A KEGG organism pathway
Organism: Snodgrassella communis (Prokaryotes > Bacteria > Betaproteobacteria > Snodgrassella)
Projected from a reference pathway through KEGG orthologs, so not all of it need apply to this organism.
Only part of this genome's gene assignments is listed here.

[Reaction sequence 1]
1. 5-(2-Hydroxyethyl)-4-methylthiazole => 4-Methyl-5-(2-phosphooxyethyl)thiazole. ATP + 5-(2-Hydroxyethyl)-4-methylthiazole <=> ADP + 4-Methyl-5-(2-phosphooxyethyl)thiazole (R04448, EC 2.7.1.50). Catalysed by hydroxyethylthiazole kinase: thiM (PYG29_01275).
2. New starting compound: 4-Amino-5-hydroxymethyl-2-methylpyrimidine => 4-Amino-2-methyl-5-(phosphooxymethyl)pyrimidine. ATP + 4-Amino-5-hydroxymethyl-2-methylpyrimidine <=> ADP + 4-Amino-2-methyl-5-(phosphooxymethyl)pyrimidine (R03471, EC 2.7.1.49). Catalysed by hydroxymethylpyrimidine/phosphomethylpyrimidine kinase: thiD (PYG29_08265).
3. 4-Amino-2-methyl-5-(phosphooxymethyl)pyrimidine => 4-Amino-5-hydroxymethyl-2-methylpyrimidine diphosphate. ATP + 4-Amino-2-methyl-5-(phosphooxymethyl)pyrimidine <=> ADP + 4-Amino-5-hydroxymethyl-2-methylpyrimidine diphosphate (R04509, EC 2.7.4.7). Catalysed by hydroxymethylpyrimidine/phosphomethylpyrimidine kinase: thiD.
4. 4-Amino-5-hydroxymethyl-2-methylpyrimidine diphosphate + 4-Methyl-5-(2-phosphooxyethyl)thiazole => Thiamin monophosphate. 4-Amino-5-hydroxymethyl-2-methylpyrimidine diphosphate + 4-Methyl-5-(2-phosphooxyethyl)thiazole <=> Diphosphate + Thiamin monophosphate (R03223, EC 2.5.1.3). Catalysed by thiamine-phosphate pyrophosphorylase: thiE (PYG29_07810).

[Reaction sequence 2 (genes listed for only part of it)]
1. Sulfur-carrier protein => Adenylyl-[sulfur-carrier protein]. Reaction R07459.
2. Adenylyl-[sulfur-carrier protein] => Thiocarboxy-[sulfur-carrier protein]. Reaction R07461.
3. New starting compound: Glycine => Iminoglycine. Glycine + Oxygen <=> Iminoglycine + Hydrogen peroxide (R07463, EC 1.4.3.19). Catalysed by glycine oxidase: PYG29_00155.
4. 1-Deoxy-D-xylulose 5-phosphate + Iminoglycine + Thiocarboxy-[sulfur-carrier protein] => 2-[(2R,5Z)-2-Carboxy-4-methylthiazol-5(2H)-ylidene]ethyl phosphate. 1-Deoxy-D-xylulose 5-phosphate + Iminoglycine + Thiocarboxy-[sulfur-carrier protein] <=> 2-[(2R,5Z)-2-Carboxy-4-methylthiazol-5(2H)-ylidene]ethyl phosphate + Sulfur-carrier protein + 2 H2O (R10247, EC 2.8.1.10). Catalysed by thiazole synthase: PYG29_00140.
5. 2-[(2R,5Z)-2-Carboxy-4-methylthiazol-5(2H)-ylidene]ethyl phosphate => 2-(2-Carboxy-4-methylthiazol-5-yl)ethyl phosphate. Reaction R09977.
6. New starting compound: Aminoimidazole ribotide => 4-Amino-2-methyl-5-(phosphooxymethyl)pyrimidine. Reaction R03472.
7. 4-Amino-2-methyl-5-(phosphooxymethyl)pyrimidine => 4-Amino-5-hydroxymethyl-2-methylpyrimidine diphosphate. Reaction R04509 (thiD), as in step 3 of reaction sequence 1.
8. 4-Amino-5-hydroxymethyl-2-methylpyrimidine diphosphate + 2-(2-Carboxy-4-methylthiazol-5-yl)ethyl phosphate => Thiamin monophosphate. 4-Amino-5-hydroxymethyl-2-methylpyrimidine diphosphate + 2-(2-Carboxy-4-methylthiazol-5-yl)ethyl phosphate <=> Thiamin monophosphate + Diphosphate + CO2 (R10712, EC 2.5.1.3). Catalysed by thiamine-phosphate pyrophosphorylase: thiE.
9. Thiamin monophosphate => Thiamin diphosphate. ATP + Thiamin monophosphate <=> ADP + Thiamin diphosphate (R00617, EC 2.7.4.16). Catalysed by thiamine-monophosphate kinase: thiL (PYG29_00605).

[Further reactions]
* Thiamin monophosphate => Thiamine. Thiamin monophosphate + H2O <=> Thiamine + Orthophosphate (R02135, EC 3.1.3.100). Catalysed by ribosome biogenesis GTPase / thiamine phosphate phosphatase: rsgA (PYG29_02195).
* Thiamin diphosphate => Thiamin monophosphate. Thiamin diphosphate + H2O <=> Thiamin monophosphate + Orthophosphate (R00615, EC 3.6.1.-). Catalysed by ribosome biogenesis GTPase / thiamine phosphate phosphatase: rsgA.
* Thiamin diphosphate => Thiamin triphosphate. Thiamin diphosphate + ADP <=> Thiamin triphosphate + AMP (R11319, EC 2.7.4.3). Catalysed by adenylate kinase: adk (PYG29_06225).
* Thiamine => 4-Amino-5-hydroxymethyl-2-methylpyrimidine + 5-(2-Hydroxyethyl)-4-methylthiazole. Thiamine + H2O <=> 4-Amino-5-hydroxymethyl-2-methylpyrimidine + 5-(2-Hydroxyethyl)-4-methylthiazole + H+ (R02133, EC 3.5.99.2). Catalysed by thiaminase (transcriptional activator TenA): tenA (PYG29_01500).
* 4-Amino-5-aminomethyl-2-methylpyrimidine => 4-Amino-5-hydroxymethyl-2-methylpyrimidine. 4-Amino-5-aminomethyl-2-methylpyrimidine + H2O <=> 4-Amino-5-hydroxymethyl-2-methylpyrimidine + Ammonia (R09993, EC 3.5.99.2). Catalysed by thiaminase (transcriptional activator TenA): tenA.
* D-Glyceraldehyde 3-phosphate + Pyruvate => 1-Deoxy-D-xylulose 5-phosphate. Pyruvate + D-Glyceraldehyde 3-phosphate <=> 1-Deoxy-D-xylulose 5-phosphate + CO2 (R05636, EC 2.2.1.7). Catalysed by 1-deoxy-D-xylulose-5-phosphate synthase: dxs (PYG29_02375).
* [Enzyme]-cysteine + L-Cysteine => [Enzyme]-S-sulfanylcysteine. [Enzyme]-cysteine + L-Cysteine <=> [Enzyme]-S-sulfanylcysteine + L-Alanine (R07460, EC 2.8.1.7). Catalysed by cysteine desulfurase: PYG29_03650.

Name of this pathway: Thiamine metabolism - Snodgrassella communis
KEGG pathway scom00730
Class: Metabolism > Metabolism of cofactors and vitamins

[Modules complete in this genome]
* Thiamine salvage pathway, HMP/HET => TMP (M00899)
